# Nicotinamide N-methyltransferase (Phenylethanolamine N-methyltransferase, Pnmt, UniProt P10937)

Organism: Rattus norvegicus
EC: 2.1.1.28

## Function
Converts noradrenaline to adrenaline.

## Reactions catalysed
S-Adenosylmethionine + Niacinamide => S-Adenosylhomocysteine + 1-Methylnicotinamide